One subsystem of EMBL GEMs Parasaccharibacter apium G7 7 3c, a genome-scale metabolic model of Parasaccharibacter apium G7 7 3c: 16 reactions and 13 genes.
The model file names no subsystems; reactions are grouped by the subsystem or pathway that their identifiers have in BiGG, VMH, KEGG or MetaCyc, so a group may be only a fragment of its pathway.

1. Acetolactate synthase, EC 2.2.1.6
   H+ + 2 Pyruvate => (S)-2-Acetolactate + CO2  (cytosol)
   Genes: WP_081562453.1 or WP_081563245.1

2. Ketol-acid reductoisomerase (2,3-dihydroxy-3-methylbutanoate), EC 1.1.1.86
   (R)-2,3-Dihydroxy-3-methylbutanoate + NADP+ <=> (S)-2-Acetolactate + H+ + NADPH  (cytosol)
   Genes: WP_081562454.1

3. Dihydroxy-acid dehydratase (2,3-dihydroxy-3-methylbutanoate), EC 4.2.1.9
   (R)-2,3-Dihydroxy-3-methylbutanoate => 3-Methyl-2-oxobutanoate + H2O  (cytosol)
   Genes: WP_081563153.1

4. 2-isopropylmalate synthase, EC 2.3.3.13
   3-Methyl-2-oxobutanoate + Acetyl-CoA + H2O => 3-Carboxy-3-hydroxy-4-methylpentanoate + CoA + H+  (cytosol)
   Genes: WP_043560779.1

5. 2-isopropylmalate hydratase, EC 4.2.1.33
   2-Isopropylmaleate + H2O <=> 3-Carboxy-3-hydroxy-4-methylpentanoate  (cytosol)
   Genes: WP_043559777.1 or (WP_043559777.1 and WP_043559780.1)

6. Valine transaminase, EC 2.6.1.6
   2-Oxoglutarate + L-Valine <=> 3-Methyl-2-oxobutanoate + L-Glutamate  (cytosol)
   Genes: WP_043558032.1 or WP_081562512.1

7. Isoleucine transaminase, EC 2.6.1.42
   2-Oxoglutarate + L-Isoleucine <=> (S)-3-Methyl-2-oxopentanoate + L-Glutamate  (cytosol)
   Genes: WP_043558032.1 or WP_081562512.1

8. Leucine transaminase, EC 2.6.1.67
   2-Oxoglutarate + L-Leucine <=> 4-Methyl-2-oxopentanoate + L-Glutamate  (cytosol)
   Genes: WP_043558032.1 or WP_081562512.1

9. Leucine transaminase (irreversible), EC 2.6.1.67
   4-Methyl-2-oxopentanoate + L-Glutamate => 2-Oxoglutarate + L-Leucine  (cytosol)
   Genes: WP_081563349.1

10. 3-isopropylmalate dehydrogenase, EC 1.1.1.85
   3-Carboxy-2-hydroxy-4-methylpentanoate + NAD+ => 3-Carboxy-4-methyl-2-oxopentanoate + H+ + NADH  (cytosol)
   Genes: WP_043559783.1

11. 2-Oxo-4-methyl-3-carboxypentanoate decarboxylation, EC 1.1.1.85
   3-Carboxy-4-methyl-2-oxopentanoate + H+ => 4-Methyl-2-oxopentanoate + CO2  (cytosol)
   Genes: none (spontaneous)

12. 3-isopropylmalate dehydratase, EC 4.2.1.33
   3-Carboxy-2-hydroxy-4-methylpentanoate <=> 2-Isopropylmaleate + H2O  (cytosol)
   Genes: WP_043559777.1 or (WP_043559777.1 and WP_043559780.1)

13. L-threonine deaminase, EC 4.3.1.19
   L-Threonine => 2-Oxobutanoate + Ammonium  (cytosol)
   Genes: WP_043557881.1 or WP_043558632.1

14. 2-aceto-2-hydroxybutanoate synthase, EC 2.2.1.6
   2-Oxobutanoate + H+ + Pyruvate => (S)-2-Aceto-2-hydroxybutanoate + CO2  (cytosol)
   Genes: WP_081563245.1

15. Ketol-acid reductoisomerase (2-Acetolactate), EC 1.1.1.86
   (S)-2-Aceto-2-hydroxybutanoate + H+ + NADPH <=> (R)-2,3-Dihydroxy-3-methylpentanoate + NADP+  (cytosol)
   Genes: WP_081562454.1

16. Dihydroxy-acid dehydratase (2,3-dihydroxy-3-methylpentanoate), EC 4.2.1.9
   (R)-2,3-Dihydroxy-3-methylpentanoate => (S)-3-Methyl-2-oxopentanoate + H2O  (cytosol)
   Genes: WP_081563153.1

Subsystem: Valine, leucine, and isoleucine metabolism